ecModel_batch_curated (Yeast-Species-GEMs, ec_Saccharomyces_eubayanus_GEM): Reactions with no subsystem (part 16 of 19)
Organism: Saccharomyces eubayanus
3516 reactions and 650 genes.

reaction | equation | compartment | EC | gene rule | PMID
phosphatidylcholine (1-16:0, 2-16:1) transport, ER membrane-lipid particle (reversible) | phosphatidylcholine (1-16:0, 2-16:1) [lipid particle] -> phosphatidylcholine (1-16:0, 2-16:1) [endoplasmic reticulum membrane] | several | - | - | -
phosphatidylcholine (1-16:0, 2-16:1) transport, ER membrane-mitochondrial membrane | phosphatidylcholine (1-16:0, 2-16:1) [endoplasmic reticulum membrane] -> phosphatidylcholine (1-16:0, 2-16:1) [mitochondrial membrane] | several | - | - | -
phosphatidylcholine (1-16:0, 2-16:1) transport, ER membrane-cell envelope | phosphatidylcholine (1-16:0, 2-16:1) [endoplasmic reticulum membrane] -> phosphatidylcholine (1-16:0, 2-16:1) [cell envelope] | several | - | - | -
phosphatidylcholine (1-16:0, 2-16:1) transport, ER membrane-cell envelope (reversible) | phosphatidylcholine (1-16:0, 2-16:1) [cell envelope] -> phosphatidylcholine (1-16:0, 2-16:1) [endoplasmic reticulum membrane] | several | - | - | -
lysoPC acyltransferase (1-16:0, 2-18:1), mitochondrial membrane | 1-acylglycerophosphocholine (16:0) + oleoyl-CoA -> phosphatidylcholine (1-16:0, 2-18:1) + CoA | mitochondrial membrane | - | - | -
phosphatidylcholine (1-16:0, 2-18:1) transport, ER membrane-mitochondrial membrane (reversible) | phosphatidylcholine (1-16:0, 2-18:1) [mitochondrial membrane] -> phosphatidylcholine (1-16:0, 2-18:1) [endoplasmic reticulum membrane] | several | - | - | -
phosphatidylcholine (1-16:0, 2-18:1) transport, ER membrane-lipid particle | phosphatidylcholine (1-16:0, 2-18:1) [endoplasmic reticulum membrane] -> phosphatidylcholine (1-16:0, 2-18:1) [lipid particle] | several | - | - | -
phosphatidylcholine (1-16:0, 2-18:1) transport, ER membrane-lipid particle (reversible) | phosphatidylcholine (1-16:0, 2-18:1) [lipid particle] -> phosphatidylcholine (1-16:0, 2-18:1) [endoplasmic reticulum membrane] | several | - | - | -
phosphatidylcholine (1-16:0, 2-18:1) transport, ER membrane-mitochondrial membrane | phosphatidylcholine (1-16:0, 2-18:1) [endoplasmic reticulum membrane] -> phosphatidylcholine (1-16:0, 2-18:1) [mitochondrial membrane] | several | - | - | -
phosphatidylcholine (1-16:0, 2-18:1) transport, ER membrane-cell envelope | phosphatidylcholine (1-16:0, 2-18:1) [endoplasmic reticulum membrane] -> phosphatidylcholine (1-16:0, 2-18:1) [cell envelope] | several | - | - | -
phosphatidylcholine (1-16:0, 2-18:1) transport, ER membrane-cell envelope (reversible) | phosphatidylcholine (1-16:0, 2-18:1) [cell envelope] -> phosphatidylcholine (1-16:0, 2-18:1) [endoplasmic reticulum membrane] | several | - | - | -
lysoPC acyltransferase (1-16:1, 2-16:1), mitochondrial membrane | 1-acylglycerophosphocholine (16:1) + palmitoleoyl-CoA(4-) -> phosphatidylcholine (1-16:1, 2-16:1) + CoA | mitochondrial membrane | - | - | -
phosphatidylcholine (1-16:1, 2-16:1) transport, ER membrane-mitochondrial membrane (reversible) | phosphatidylcholine (1-16:1, 2-16:1) [mitochondrial membrane] -> phosphatidylcholine (1-16:1, 2-16:1) [endoplasmic reticulum membrane] | several | - | - | -
phosphatidylcholine (1-16:1, 2-16:1) transport, ER membrane-lipid particle | phosphatidylcholine (1-16:1, 2-16:1) [endoplasmic reticulum membrane] -> phosphatidylcholine (1-16:1, 2-16:1) [lipid particle] | several | - | - | -
phosphatidylcholine (1-16:1, 2-16:1) transport, ER membrane-lipid particle (reversible) | phosphatidylcholine (1-16:1, 2-16:1) [lipid particle] -> phosphatidylcholine (1-16:1, 2-16:1) [endoplasmic reticulum membrane] | several | - | - | -
phosphatidylcholine (1-16:1, 2-16:1) transport, ER membrane-mitochondrial membrane | phosphatidylcholine (1-16:1, 2-16:1) [endoplasmic reticulum membrane] -> phosphatidylcholine (1-16:1, 2-16:1) [mitochondrial membrane] | several | - | - | -
phosphatidylcholine (1-16:1, 2-16:1) transport, ER membrane-cell envelope | phosphatidylcholine (1-16:1, 2-16:1) [endoplasmic reticulum membrane] -> phosphatidylcholine (1-16:1, 2-16:1) [cell envelope] | several | - | - | -
phosphatidylcholine (1-16:1, 2-16:1) transport, ER membrane-cell envelope (reversible) | phosphatidylcholine (1-16:1, 2-16:1) [cell envelope] -> phosphatidylcholine (1-16:1, 2-16:1) [endoplasmic reticulum membrane] | several | - | - | -
lysoPC acyltransferase (1-16:1, 2-18:1), mitochondrial membrane | 1-acylglycerophosphocholine (16:1) + oleoyl-CoA -> phosphatidylcholine (1-16:1, 2-18:1) + CoA | mitochondrial membrane | - | - | -
phosphatidylcholine (1-16:1, 2-18:1) transport, ER membrane-mitochondrial membrane (reversible) | phosphatidylcholine (1-16:1, 2-18:1) [mitochondrial membrane] -> phosphatidylcholine (1-16:1, 2-18:1) [endoplasmic reticulum membrane] | several | - | - | -
phosphatidylcholine (1-16:1, 2-18:1) transport, ER membrane-lipid particle | phosphatidylcholine (1-16:1, 2-18:1) [endoplasmic reticulum membrane] -> phosphatidylcholine (1-16:1, 2-18:1) [lipid particle] | several | - | - | -
phosphatidylcholine (1-16:1, 2-18:1) transport, ER membrane-lipid particle (reversible) | phosphatidylcholine (1-16:1, 2-18:1) [lipid particle] -> phosphatidylcholine (1-16:1, 2-18:1) [endoplasmic reticulum membrane] | several | - | - | -
phosphatidylcholine (1-16:1, 2-18:1) transport, ER membrane-mitochondrial membrane | phosphatidylcholine (1-16:1, 2-18:1) [endoplasmic reticulum membrane] -> phosphatidylcholine (1-16:1, 2-18:1) [mitochondrial membrane] | several | - | - | -
phosphatidylcholine (1-16:1, 2-18:1) transport, ER membrane-cell envelope | phosphatidylcholine (1-16:1, 2-18:1) [endoplasmic reticulum membrane] -> phosphatidylcholine (1-16:1, 2-18:1) [cell envelope] | several | - | - | -
phosphatidylcholine (1-16:1, 2-18:1) transport, ER membrane-cell envelope (reversible) | phosphatidylcholine (1-16:1, 2-18:1) [cell envelope] -> phosphatidylcholine (1-16:1, 2-18:1) [endoplasmic reticulum membrane] | several | - | - | -
lysoPC acyltransferase (1-18:0, 2-16:1), mitochondrial membrane | 1-acylglycerophosphocholine (18:0) + palmitoleoyl-CoA(4-) -> phosphatidylcholine (1-18:0, 2-16:1) + CoA | mitochondrial membrane | - | - | -
phosphatidylcholine (1-18:0, 2-16:1) transport, ER membrane-mitochondrial membrane (reversible) | phosphatidylcholine (1-18:0, 2-16:1) [mitochondrial membrane] -> phosphatidylcholine (1-18:0, 2-16:1) [endoplasmic reticulum membrane] | several | - | - | -
phosphatidylcholine (1-18:0, 2-16:1) transport, ER membrane-lipid particle | phosphatidylcholine (1-18:0, 2-16:1) [endoplasmic reticulum membrane] -> phosphatidylcholine (1-18:0, 2-16:1) [lipid particle] | several | - | - | -
phosphatidylcholine (1-18:0, 2-16:1) transport, ER membrane-lipid particle (reversible) | phosphatidylcholine (1-18:0, 2-16:1) [lipid particle] -> phosphatidylcholine (1-18:0, 2-16:1) [endoplasmic reticulum membrane] | several | - | - | -
phosphatidylcholine (1-18:0, 2-16:1) transport, ER membrane-mitochondrial membrane | phosphatidylcholine (1-18:0, 2-16:1) [endoplasmic reticulum membrane] -> phosphatidylcholine (1-18:0, 2-16:1) [mitochondrial membrane] | several | - | - | -
phosphatidylcholine (1-18:0, 2-16:1) transport, ER membrane-cell envelope | phosphatidylcholine (1-18:0, 2-16:1) [endoplasmic reticulum membrane] -> phosphatidylcholine (1-18:0, 2-16:1) [cell envelope] | several | - | - | -
phosphatidylcholine (1-18:0, 2-16:1) transport, ER membrane-cell envelope (reversible) | phosphatidylcholine (1-18:0, 2-16:1) [cell envelope] -> phosphatidylcholine (1-18:0, 2-16:1) [endoplasmic reticulum membrane] | several | - | - | -
lysoPC acyltransferase (1-18:0, 2-18:1), mitochondrial membrane | 1-acylglycerophosphocholine (18:0) + oleoyl-CoA -> phosphatidylcholine (1-18:0, 2-18:1) + CoA | mitochondrial membrane | - | - | -
phosphatidylcholine (1-18:0, 2-18:1) transport, ER membrane-mitochondrial membrane (reversible) | phosphatidylcholine (1-18:0, 2-18:1) [mitochondrial membrane] -> phosphatidylcholine (1-18:0, 2-18:1) [endoplasmic reticulum membrane] | several | - | - | -
phosphatidylcholine (1-18:0, 2-18:1) transport, ER membrane-lipid particle | phosphatidylcholine (1-18:0, 2-18:1) [endoplasmic reticulum membrane] -> phosphatidylcholine (1-18:0, 2-18:1) [lipid particle] | several | - | - | -
phosphatidylcholine (1-18:0, 2-18:1) transport, ER membrane-lipid particle (reversible) | phosphatidylcholine (1-18:0, 2-18:1) [lipid particle] -> phosphatidylcholine (1-18:0, 2-18:1) [endoplasmic reticulum membrane] | several | - | - | -
phosphatidylcholine (1-18:0, 2-18:1) transport, ER membrane-mitochondrial membrane | phosphatidylcholine (1-18:0, 2-18:1) [endoplasmic reticulum membrane] -> phosphatidylcholine (1-18:0, 2-18:1) [mitochondrial membrane] | several | - | - | -
phosphatidylcholine (1-18:0, 2-18:1) transport, ER membrane-cell envelope | phosphatidylcholine (1-18:0, 2-18:1) [endoplasmic reticulum membrane] -> phosphatidylcholine (1-18:0, 2-18:1) [cell envelope] | several | - | - | -
phosphatidylcholine (1-18:0, 2-18:1) transport, ER membrane-cell envelope (reversible) | phosphatidylcholine (1-18:0, 2-18:1) [cell envelope] -> phosphatidylcholine (1-18:0, 2-18:1) [endoplasmic reticulum membrane] | several | - | - | -
lysoPC acyltransferase (1-18:1, 2-16:1), mitochondrial membrane | 1-acylglycerophosphocholine (18:1) + palmitoleoyl-CoA(4-) -> phosphatidylcholine (1-18:1, 2-16:1) + CoA | mitochondrial membrane | - | - | -
phosphatidylcholine (1-18:1, 2-16:1) transport, ER membrane-mitochondrial membrane (reversible) | phosphatidylcholine (1-18:1, 2-16:1) [mitochondrial membrane] -> phosphatidylcholine (1-18:1, 2-16:1) [endoplasmic reticulum membrane] | several | - | - | -
phosphatidylcholine (1-18:1, 2-16:1) transport, ER membrane-lipid particle | phosphatidylcholine (1-18:1, 2-16:1) [endoplasmic reticulum membrane] -> phosphatidylcholine (1-18:1, 2-16:1) [lipid particle] | several | - | - | -
phosphatidylcholine (1-18:1, 2-16:1) transport, ER membrane-lipid particle (reversible) | phosphatidylcholine (1-18:1, 2-16:1) [lipid particle] -> phosphatidylcholine (1-18:1, 2-16:1) [endoplasmic reticulum membrane] | several | - | - | -
phosphatidylcholine (1-18:1, 2-16:1) transport, ER membrane-mitochondrial membrane | phosphatidylcholine (1-18:1, 2-16:1) [endoplasmic reticulum membrane] -> phosphatidylcholine (1-18:1, 2-16:1) [mitochondrial membrane] | several | - | - | -
phosphatidylcholine (1-18:1, 2-16:1) transport, ER membrane-cell envelope | phosphatidylcholine (1-18:1, 2-16:1) [endoplasmic reticulum membrane] -> phosphatidylcholine (1-18:1, 2-16:1) [cell envelope] | several | - | - | -
phosphatidylcholine (1-18:1, 2-16:1) transport, ER membrane-cell envelope (reversible) | phosphatidylcholine (1-18:1, 2-16:1) [cell envelope] -> phosphatidylcholine (1-18:1, 2-16:1) [endoplasmic reticulum membrane] | several | - | - | -
lysoPC acyltransferase (1-18:1, 2-18:1), mitochondrial membrane | 1-acylglycerophosphocholine (18:1) + oleoyl-CoA -> phosphatidylcholine (1-18:1, 2-18:1) + CoA | mitochondrial membrane | - | - | -
phosphatidylcholine (1-18:1, 2-18:1) transport, ER membrane-mitochondrial membrane (reversible) | phosphatidylcholine (1-18:1, 2-18:1) [mitochondrial membrane] -> phosphatidylcholine (1-18:1, 2-18:1) [endoplasmic reticulum membrane] | several | - | - | -
phosphatidylcholine (1-18:1, 2-18:1) transport, ER membrane-lipid particle | phosphatidylcholine (1-18:1, 2-18:1) [endoplasmic reticulum membrane] -> phosphatidylcholine (1-18:1, 2-18:1) [lipid particle] | several | - | - | -
phosphatidylcholine (1-18:1, 2-18:1) transport, ER membrane-lipid particle (reversible) | phosphatidylcholine (1-18:1, 2-18:1) [lipid particle] -> phosphatidylcholine (1-18:1, 2-18:1) [endoplasmic reticulum membrane] | several | - | - | -
phosphatidylcholine (1-18:1, 2-18:1) transport, ER membrane-mitochondrial membrane | phosphatidylcholine (1-18:1, 2-18:1) [endoplasmic reticulum membrane] -> phosphatidylcholine (1-18:1, 2-18:1) [mitochondrial membrane] | several | - | - | -
phosphatidylcholine (1-18:1, 2-18:1) transport, ER membrane-cell envelope | phosphatidylcholine (1-18:1, 2-18:1) [endoplasmic reticulum membrane] -> phosphatidylcholine (1-18:1, 2-18:1) [cell envelope] | several | - | - | -
phosphatidylcholine (1-18:1, 2-18:1) transport, ER membrane-cell envelope (reversible) | phosphatidylcholine (1-18:1, 2-18:1) [cell envelope] -> phosphatidylcholine (1-18:1, 2-18:1) [endoplasmic reticulum membrane] | several | - | - | -
malonyl-CoA transport, cytoplasm-ER membrane | malonyl-CoA [cytoplasm] -> malonyl-CoA [endoplasmic reticulum membrane] | several | - | - | -
malonyl-CoA transport, cytoplasm-ER membrane (reversible) | malonyl-CoA [endoplasmic reticulum membrane] -> malonyl-CoA [cytoplasm] | several | - | - | -
lauroyl-CoA transport, cytoplasm-ER membrane | lauroyl-CoA [cytoplasm] -> lauroyl-CoA [endoplasmic reticulum membrane] | several | - | - | -
lauroyl-CoA transport, cytoplasm-ER membrane (reversible) | lauroyl-CoA [endoplasmic reticulum membrane] -> lauroyl-CoA [cytoplasm] | several | - | - | -
lauroyl-CoA transport, cytoplasm-lipid particle | lauroyl-CoA [cytoplasm] -> lauroyl-CoA [lipid particle] | several | - | - | -
lauroyl-CoA transport, cytoplasm-lipid particle (reversible) | lauroyl-CoA [lipid particle] -> lauroyl-CoA [cytoplasm] | several | - | - | -
myristoyl-CoA transport, cytoplasm-ER membrane | myristoyl-CoA [cytoplasm] -> myristoyl-CoA [endoplasmic reticulum membrane] | several | - | - | -
myristoyl-CoA transport, cytoplasm-ER membrane (reversible) | myristoyl-CoA [endoplasmic reticulum membrane] -> myristoyl-CoA [cytoplasm] | several | - | - | -
myristoyl-CoA transport, cytoplasm-lipid particle | myristoyl-CoA [cytoplasm] -> myristoyl-CoA [lipid particle] | several | - | - | -
myristoyl-CoA transport, cytoplasm-lipid particle (reversible) | myristoyl-CoA [lipid particle] -> myristoyl-CoA [cytoplasm] | several | - | - | -
palmitoleoyl-CoA transport, cytoplasm-ER membrane | palmitoleoyl-CoA(4-) [cytoplasm] -> palmitoleoyl-CoA(4-) [endoplasmic reticulum membrane] | several | - | - | -
palmitoleoyl-CoA transport, cytoplasm-ER membrane (reversible) | palmitoleoyl-CoA(4-) [endoplasmic reticulum membrane] -> palmitoleoyl-CoA(4-) [cytoplasm] | several | - | - | -
palmitoleoyl-CoA transport, cytoplasm-lipid particle | palmitoleoyl-CoA(4-) [cytoplasm] -> palmitoleoyl-CoA(4-) [lipid particle] | several | - | - | -
palmitoleoyl-CoA transport, cytoplasm-lipid particle (reversible) | palmitoleoyl-CoA(4-) [lipid particle] -> palmitoleoyl-CoA(4-) [cytoplasm] | several | - | - | -
palmitoleoyl-CoA transport, cytoplasm-mitochondrial membrane | palmitoleoyl-CoA(4-) [cytoplasm] -> palmitoleoyl-CoA(4-) [mitochondrial membrane] | several | - | - | -
palmitoleoyl-CoA transport, cytoplasm-mitochondrial membrane (reversible) | palmitoleoyl-CoA(4-) [mitochondrial membrane] -> palmitoleoyl-CoA(4-) [cytoplasm] | several | - | - | -
stearoyl-CoA transport, cytoplasm-ER membrane | stearoyl-CoA [cytoplasm] -> stearoyl-CoA [endoplasmic reticulum membrane] | several | - | - | -
stearoyl-CoA transport, cytoplasm-ER membrane (reversible) | stearoyl-CoA [endoplasmic reticulum membrane] -> stearoyl-CoA [cytoplasm] | several | - | - | -
stearoyl-CoA transport, cytoplasm-lipid particle | stearoyl-CoA [cytoplasm] -> stearoyl-CoA [lipid particle] | several | - | - | -
stearoyl-CoA transport, cytoplasm-lipid particle (reversible) | stearoyl-CoA [lipid particle] -> stearoyl-CoA [cytoplasm] | several | - | - | -
oleoyl-CoA transport, cytoplasm-ER membrane | oleoyl-CoA [cytoplasm] -> oleoyl-CoA [endoplasmic reticulum membrane] | several | - | - | -
oleoyl-CoA transport, cytoplasm-ER membrane (reversible) | oleoyl-CoA [endoplasmic reticulum membrane] -> oleoyl-CoA [cytoplasm] | several | - | - | -
oleoyl-CoA transport, cytoplasm-lipid particle | oleoyl-CoA [cytoplasm] -> oleoyl-CoA [lipid particle] | several | - | - | -
oleoyl-CoA transport, cytoplasm-lipid particle (reversible) | oleoyl-CoA [lipid particle] -> oleoyl-CoA [cytoplasm] | several | - | - | -
oleoyl-CoA transport, cytoplasm-mitochondrial membrane | oleoyl-CoA [cytoplasm] -> oleoyl-CoA [mitochondrial membrane] | several | - | - | -
oleoyl-CoA transport, cytoplasm-mitochondrial membrane (reversible) | oleoyl-CoA [mitochondrial membrane] -> oleoyl-CoA [cytoplasm] | several | - | - | -
icosanoyl-CoA transport, cytoplasm-ER membrane | icosanoyl-CoA [cytoplasm] -> icosanoyl-CoA [endoplasmic reticulum membrane] | several | - | - | -
icosanoyl-CoA transport, cytoplasm-ER membrane (reversible) | icosanoyl-CoA [endoplasmic reticulum membrane] -> icosanoyl-CoA [cytoplasm] | several | - | - | -
icosanoyl-CoA transport, cell envelope-cytoplasm (reversible) | icosanoyl-CoA [cytoplasm] -> icosanoyl-CoA [cell envelope] | several | - | - | -
icosanoyl-CoA transport, cell envelope-cytoplasm | icosanoyl-CoA [cell envelope] -> icosanoyl-CoA [cytoplasm] | several | - | - | -
CTP transport, cytoplasm-ER membrane | CTP [cytoplasm] -> CTP [endoplasmic reticulum membrane] | several | - | - | -
CTP transport, cytoplasm-ER membrane (reversible) | CTP [endoplasmic reticulum membrane] -> CTP [cytoplasm] | several | - | - | -
CDP-ethanolamine transport, cytoplasm-ER membrane | CDP-ethanolamine [cytoplasm] -> CDP-ethanolamine [endoplasmic reticulum membrane] | several | - | - | -
CDP-ethanolamine transport, cytoplasm-ER membrane (reversible) | CDP-ethanolamine [endoplasmic reticulum membrane] -> CDP-ethanolamine [cytoplasm] | several | - | - | -
CDP-choline transport, cytoplasm-ER membrane | CDP-choline [cytoplasm] -> CDP-choline [endoplasmic reticulum membrane] | several | - | - | -
CDP-choline transport, cytoplasm-ER membrane (reversible) | CDP-choline [endoplasmic reticulum membrane] -> CDP-choline [cytoplasm] | several | - | - | -
1-phosphatidyl-1D-myo-inositol (1-16:0, 2-16:1) transport, cytoplasm-ER membrane | 1-phosphatidyl-1D-myo-inositol (1-16:0, 2-16:1) [cytoplasm] -> 1-phosphatidyl-1D-myo-inositol (1-16:0, 2-16:1) [endoplasmic reticulum membrane] | several | - | - | -
1-phosphatidyl-1D-myo-inositol (1-16:0, 2-16:1) transport, ER membrane-Golgi membrane | 1-phosphatidyl-1D-myo-inositol (1-16:0, 2-16:1) [endoplasmic reticulum membrane] -> 1-phosphatidyl-1D-myo-inositol (1-16:0, 2-16:1) [Golgi membrane] | several | - | - | -
1-phosphatidyl-1D-myo-inositol (1-16:0, 2-16:1) transport, ER membrane-Golgi membrane (reversible) | 1-phosphatidyl-1D-myo-inositol (1-16:0, 2-16:1) [Golgi membrane] -> 1-phosphatidyl-1D-myo-inositol (1-16:0, 2-16:1) [endoplasmic reticulum membrane] | several | - | - | -
1-phosphatidyl-1D-myo-inositol (1-16:0, 2-16:1) transport, ER membrane-vacuolar membrane | 1-phosphatidyl-1D-myo-inositol (1-16:0, 2-16:1) [endoplasmic reticulum membrane] -> 1-phosphatidyl-1D-myo-inositol (1-16:0, 2-16:1) [vacuolar membrane] | several | - | - | -
1-phosphatidyl-1D-myo-inositol (1-16:0, 2-16:1) transport, ER membrane-vacuolar membrane (reversible) | 1-phosphatidyl-1D-myo-inositol (1-16:0, 2-16:1) [vacuolar membrane] -> 1-phosphatidyl-1D-myo-inositol (1-16:0, 2-16:1) [endoplasmic reticulum membrane] | several | - | - | -
1-phosphatidyl-1D-myo-inositol (1-16:0, 2-16:1) transport, ER membrane-cell envelope | 1-phosphatidyl-1D-myo-inositol (1-16:0, 2-16:1) [endoplasmic reticulum membrane] -> 1-phosphatidyl-1D-myo-inositol (1-16:0, 2-16:1) [cell envelope] | several | - | - | -
1-phosphatidyl-1D-myo-inositol (1-16:0, 2-16:1) transport, ER membrane-cell envelope (reversible) | 1-phosphatidyl-1D-myo-inositol (1-16:0, 2-16:1) [cell envelope] -> 1-phosphatidyl-1D-myo-inositol (1-16:0, 2-16:1) [endoplasmic reticulum membrane] | several | - | - | -
1-phosphatidyl-1D-myo-inositol (1-16:0, 2-16:1) transport, ER membrane-nucleus | 1-phosphatidyl-1D-myo-inositol (1-16:0, 2-16:1) [endoplasmic reticulum membrane] -> 1-phosphatidyl-1D-myo-inositol (1-16:0, 2-16:1) [nucleus] | several | - | - | -
1-phosphatidyl-1D-myo-inositol (1-16:0, 2-16:1) transport, ER membrane-nucleus (reversible) | 1-phosphatidyl-1D-myo-inositol (1-16:0, 2-16:1) [nucleus] -> 1-phosphatidyl-1D-myo-inositol (1-16:0, 2-16:1) [endoplasmic reticulum membrane] | several | - | - | -
1-phosphatidyl-1D-myo-inositol (1-16:0, 2-16:1) transport, cytoplasm-ER membrane (reversible) | 1-phosphatidyl-1D-myo-inositol (1-16:0, 2-16:1) [endoplasmic reticulum membrane] -> 1-phosphatidyl-1D-myo-inositol (1-16:0, 2-16:1) [cytoplasm] | several | - | - | -
1-phosphatidyl-1D-myo-inositol (1-16:1, 2-16:1) transport, cytoplasm-ER membrane | 1-phosphatidyl-1D-myo-inositol (1-16:1, 2-16:1) [cytoplasm] -> 1-phosphatidyl-1D-myo-inositol (1-16:1, 2-16:1) [endoplasmic reticulum membrane] | several | - | - | -
1-phosphatidyl-1D-myo-inositol (1-16:1, 2-16:1) transport, ER membrane-Golgi membrane | 1-phosphatidyl-1D-myo-inositol (1-16:1, 2-16:1) [endoplasmic reticulum membrane] -> 1-phosphatidyl-1D-myo-inositol (1-16:1, 2-16:1) [Golgi membrane] | several | - | - | -
1-phosphatidyl-1D-myo-inositol (1-16:1, 2-16:1) transport, ER membrane-Golgi membrane (reversible) | 1-phosphatidyl-1D-myo-inositol (1-16:1, 2-16:1) [Golgi membrane] -> 1-phosphatidyl-1D-myo-inositol (1-16:1, 2-16:1) [endoplasmic reticulum membrane] | several | - | - | -
1-phosphatidyl-1D-myo-inositol (1-16:1, 2-16:1) transport, ER membrane-vacuolar membrane | 1-phosphatidyl-1D-myo-inositol (1-16:1, 2-16:1) [endoplasmic reticulum membrane] -> 1-phosphatidyl-1D-myo-inositol (1-16:1, 2-16:1) [vacuolar membrane] | several | - | - | -
1-phosphatidyl-1D-myo-inositol (1-16:1, 2-16:1) transport, ER membrane-vacuolar membrane (reversible) | 1-phosphatidyl-1D-myo-inositol (1-16:1, 2-16:1) [vacuolar membrane] -> 1-phosphatidyl-1D-myo-inositol (1-16:1, 2-16:1) [endoplasmic reticulum membrane] | several | - | - | -
1-phosphatidyl-1D-myo-inositol (1-16:1, 2-16:1) transport, ER membrane-cell envelope | 1-phosphatidyl-1D-myo-inositol (1-16:1, 2-16:1) [endoplasmic reticulum membrane] -> 1-phosphatidyl-1D-myo-inositol (1-16:1, 2-16:1) [cell envelope] | several | - | - | -
1-phosphatidyl-1D-myo-inositol (1-16:1, 2-16:1) transport, ER membrane-cell envelope (reversible) | 1-phosphatidyl-1D-myo-inositol (1-16:1, 2-16:1) [cell envelope] -> 1-phosphatidyl-1D-myo-inositol (1-16:1, 2-16:1) [endoplasmic reticulum membrane] | several | - | - | -
1-phosphatidyl-1D-myo-inositol (1-16:1, 2-16:1) transport, ER membrane-nucleus | 1-phosphatidyl-1D-myo-inositol (1-16:1, 2-16:1) [endoplasmic reticulum membrane] -> 1-phosphatidyl-1D-myo-inositol (1-16:1, 2-16:1) [nucleus] | several | - | - | -
1-phosphatidyl-1D-myo-inositol (1-16:1, 2-16:1) transport, ER membrane-nucleus (reversible) | 1-phosphatidyl-1D-myo-inositol (1-16:1, 2-16:1) [nucleus] -> 1-phosphatidyl-1D-myo-inositol (1-16:1, 2-16:1) [endoplasmic reticulum membrane] | several | - | - | -
1-phosphatidyl-1D-myo-inositol (1-16:1, 2-16:1) transport, cytoplasm-ER membrane (reversible) | 1-phosphatidyl-1D-myo-inositol (1-16:1, 2-16:1) [endoplasmic reticulum membrane] -> 1-phosphatidyl-1D-myo-inositol (1-16:1, 2-16:1) [cytoplasm] | several | - | - | -
1-phosphatidyl-1D-myo-inositol (1-18:0, 2-16:1) transport, cytoplasm-ER membrane | 1-phosphatidyl-1D-myo-inositol (1-18:0, 2-16:1) [cytoplasm] -> 1-phosphatidyl-1D-myo-inositol (1-18:0, 2-16:1) [endoplasmic reticulum membrane] | several | - | - | -
1-phosphatidyl-1D-myo-inositol (1-18:0, 2-16:1) transport, ER membrane-Golgi membrane | 1-phosphatidyl-1D-myo-inositol (1-18:0, 2-16:1) [endoplasmic reticulum membrane] -> 1-phosphatidyl-1D-myo-inositol (1-18:0, 2-16:1) [Golgi membrane] | several | - | - | -
1-phosphatidyl-1D-myo-inositol (1-18:0, 2-16:1) transport, ER membrane-Golgi membrane (reversible) | 1-phosphatidyl-1D-myo-inositol (1-18:0, 2-16:1) [Golgi membrane] -> 1-phosphatidyl-1D-myo-inositol (1-18:0, 2-16:1) [endoplasmic reticulum membrane] | several | - | - | -
1-phosphatidyl-1D-myo-inositol (1-18:0, 2-16:1) transport, ER membrane-vacuolar membrane | 1-phosphatidyl-1D-myo-inositol (1-18:0, 2-16:1) [endoplasmic reticulum membrane] -> 1-phosphatidyl-1D-myo-inositol (1-18:0, 2-16:1) [vacuolar membrane] | several | - | - | -
1-phosphatidyl-1D-myo-inositol (1-18:0, 2-16:1) transport, ER membrane-vacuolar membrane (reversible) | 1-phosphatidyl-1D-myo-inositol (1-18:0, 2-16:1) [vacuolar membrane] -> 1-phosphatidyl-1D-myo-inositol (1-18:0, 2-16:1) [endoplasmic reticulum membrane] | several | - | - | -
1-phosphatidyl-1D-myo-inositol (1-18:0, 2-16:1) transport, ER membrane-cell envelope | 1-phosphatidyl-1D-myo-inositol (1-18:0, 2-16:1) [endoplasmic reticulum membrane] -> 1-phosphatidyl-1D-myo-inositol (1-18:0, 2-16:1) [cell envelope] | several | - | - | -
1-phosphatidyl-1D-myo-inositol (1-18:0, 2-16:1) transport, ER membrane-cell envelope (reversible) | 1-phosphatidyl-1D-myo-inositol (1-18:0, 2-16:1) [cell envelope] -> 1-phosphatidyl-1D-myo-inositol (1-18:0, 2-16:1) [endoplasmic reticulum membrane] | several | - | - | -
1-phosphatidyl-1D-myo-inositol (1-18:0, 2-16:1) transport, ER membrane-nucleus | 1-phosphatidyl-1D-myo-inositol (1-18:0, 2-16:1) [endoplasmic reticulum membrane] -> 1-phosphatidyl-1D-myo-inositol (1-18:0, 2-16:1) [nucleus] | several | - | - | -
1-phosphatidyl-1D-myo-inositol (1-18:0, 2-16:1) transport, ER membrane-nucleus (reversible) | 1-phosphatidyl-1D-myo-inositol (1-18:0, 2-16:1) [nucleus] -> 1-phosphatidyl-1D-myo-inositol (1-18:0, 2-16:1) [endoplasmic reticulum membrane] | several | - | - | -
1-phosphatidyl-1D-myo-inositol (1-18:0, 2-16:1) transport, cytoplasm-ER membrane (reversible) | 1-phosphatidyl-1D-myo-inositol (1-18:0, 2-16:1) [endoplasmic reticulum membrane] -> 1-phosphatidyl-1D-myo-inositol (1-18:0, 2-16:1) [cytoplasm] | several | - | - | -
1-phosphatidyl-1D-myo-inositol (1-18:1, 2-16:1) transport, cytoplasm-ER membrane | 1-phosphatidyl-1D-myo-inositol (1-18:1, 2-16:1) [cytoplasm] -> 1-phosphatidyl-1D-myo-inositol (1-18:1, 2-16:1) [endoplasmic reticulum membrane] | several | - | - | -
1-phosphatidyl-1D-myo-inositol (1-18:1, 2-16:1) transport, ER membrane-Golgi membrane | 1-phosphatidyl-1D-myo-inositol (1-18:1, 2-16:1) [endoplasmic reticulum membrane] -> 1-phosphatidyl-1D-myo-inositol (1-18:1, 2-16:1) [Golgi membrane] | several | - | - | -
1-phosphatidyl-1D-myo-inositol (1-18:1, 2-16:1) transport, ER membrane-Golgi membrane (reversible) | 1-phosphatidyl-1D-myo-inositol (1-18:1, 2-16:1) [Golgi membrane] -> 1-phosphatidyl-1D-myo-inositol (1-18:1, 2-16:1) [endoplasmic reticulum membrane] | several | - | - | -
1-phosphatidyl-1D-myo-inositol (1-18:1, 2-16:1) transport, ER membrane-vacuolar membrane | 1-phosphatidyl-1D-myo-inositol (1-18:1, 2-16:1) [endoplasmic reticulum membrane] -> 1-phosphatidyl-1D-myo-inositol (1-18:1, 2-16:1) [vacuolar membrane] | several | - | - | -
1-phosphatidyl-1D-myo-inositol (1-18:1, 2-16:1) transport, ER membrane-vacuolar membrane (reversible) | 1-phosphatidyl-1D-myo-inositol (1-18:1, 2-16:1) [vacuolar membrane] -> 1-phosphatidyl-1D-myo-inositol (1-18:1, 2-16:1) [endoplasmic reticulum membrane] | several | - | - | -
1-phosphatidyl-1D-myo-inositol (1-18:1, 2-16:1) transport, ER membrane-cell envelope | 1-phosphatidyl-1D-myo-inositol (1-18:1, 2-16:1) [endoplasmic reticulum membrane] -> 1-phosphatidyl-1D-myo-inositol (1-18:1, 2-16:1) [cell envelope] | several | - | - | -
1-phosphatidyl-1D-myo-inositol (1-18:1, 2-16:1) transport, ER membrane-cell envelope (reversible) | 1-phosphatidyl-1D-myo-inositol (1-18:1, 2-16:1) [cell envelope] -> 1-phosphatidyl-1D-myo-inositol (1-18:1, 2-16:1) [endoplasmic reticulum membrane] | several | - | - | -
1-phosphatidyl-1D-myo-inositol (1-18:1, 2-16:1) transport, ER membrane-nucleus | 1-phosphatidyl-1D-myo-inositol (1-18:1, 2-16:1) [endoplasmic reticulum membrane] -> 1-phosphatidyl-1D-myo-inositol (1-18:1, 2-16:1) [nucleus] | several | - | - | -
1-phosphatidyl-1D-myo-inositol (1-18:1, 2-16:1) transport, ER membrane-nucleus (reversible) | 1-phosphatidyl-1D-myo-inositol (1-18:1, 2-16:1) [nucleus] -> 1-phosphatidyl-1D-myo-inositol (1-18:1, 2-16:1) [endoplasmic reticulum membrane] | several | - | - | -
1-phosphatidyl-1D-myo-inositol (1-18:1, 2-16:1) transport, cytoplasm-ER membrane (reversible) | 1-phosphatidyl-1D-myo-inositol (1-18:1, 2-16:1) [endoplasmic reticulum membrane] -> 1-phosphatidyl-1D-myo-inositol (1-18:1, 2-16:1) [cytoplasm] | several | - | - | -
1-phosphatidyl-1D-myo-inositol (1-16:0, 2-18:1) transport, cytoplasm-ER membrane | 1-phosphatidyl-1D-myo-inositol (1-16:0, 2-18:1) [cytoplasm] -> 1-phosphatidyl-1D-myo-inositol (1-16:0, 2-18:1) [endoplasmic reticulum membrane] | several | - | - | -
1-phosphatidyl-1D-myo-inositol (1-16:0, 2-18:1) transport, ER membrane-Golgi membrane | 1-phosphatidyl-1D-myo-inositol (1-16:0, 2-18:1) [endoplasmic reticulum membrane] -> 1-phosphatidyl-1D-myo-inositol (1-16:0, 2-18:1) [Golgi membrane] | several | - | - | -
1-phosphatidyl-1D-myo-inositol (1-16:0, 2-18:1) transport, ER membrane-Golgi membrane (reversible) | 1-phosphatidyl-1D-myo-inositol (1-16:0, 2-18:1) [Golgi membrane] -> 1-phosphatidyl-1D-myo-inositol (1-16:0, 2-18:1) [endoplasmic reticulum membrane] | several | - | - | -
1-phosphatidyl-1D-myo-inositol (1-16:0, 2-18:1) transport, ER membrane-vacuolar membrane | 1-phosphatidyl-1D-myo-inositol (1-16:0, 2-18:1) [endoplasmic reticulum membrane] -> 1-phosphatidyl-1D-myo-inositol (1-16:0, 2-18:1) [vacuolar membrane] | several | - | - | -
1-phosphatidyl-1D-myo-inositol (1-16:0, 2-18:1) transport, ER membrane-vacuolar membrane (reversible) | 1-phosphatidyl-1D-myo-inositol (1-16:0, 2-18:1) [vacuolar membrane] -> 1-phosphatidyl-1D-myo-inositol (1-16:0, 2-18:1) [endoplasmic reticulum membrane] | several | - | - | -
1-phosphatidyl-1D-myo-inositol (1-16:0, 2-18:1) transport, ER membrane-cell envelope | 1-phosphatidyl-1D-myo-inositol (1-16:0, 2-18:1) [endoplasmic reticulum membrane] -> 1-phosphatidyl-1D-myo-inositol (1-16:0, 2-18:1) [cell envelope] | several | - | - | -
1-phosphatidyl-1D-myo-inositol (1-16:0, 2-18:1) transport, ER membrane-cell envelope (reversible) | 1-phosphatidyl-1D-myo-inositol (1-16:0, 2-18:1) [cell envelope] -> 1-phosphatidyl-1D-myo-inositol (1-16:0, 2-18:1) [endoplasmic reticulum membrane] | several | - | - | -
1-phosphatidyl-1D-myo-inositol (1-16:0, 2-18:1) transport, ER membrane-nucleus | 1-phosphatidyl-1D-myo-inositol (1-16:0, 2-18:1) [endoplasmic reticulum membrane] -> 1-phosphatidyl-1D-myo-inositol (1-16:0, 2-18:1) [nucleus] | several | - | - | -
1-phosphatidyl-1D-myo-inositol (1-16:0, 2-18:1) transport, ER membrane-nucleus (reversible) | 1-phosphatidyl-1D-myo-inositol (1-16:0, 2-18:1) [nucleus] -> 1-phosphatidyl-1D-myo-inositol (1-16:0, 2-18:1) [endoplasmic reticulum membrane] | several | - | - | -
1-phosphatidyl-1D-myo-inositol (1-16:0, 2-18:1) transport, cytoplasm-ER membrane (reversible) | 1-phosphatidyl-1D-myo-inositol (1-16:0, 2-18:1) [endoplasmic reticulum membrane] -> 1-phosphatidyl-1D-myo-inositol (1-16:0, 2-18:1) [cytoplasm] | several | - | - | -
1-phosphatidyl-1D-myo-inositol (1-16:1, 2-18:1) transport, cytoplasm-ER membrane | 1-phosphatidyl-1D-myo-inositol (1-16:1, 2-18:1) [cytoplasm] -> 1-phosphatidyl-1D-myo-inositol (1-16:1, 2-18:1) [endoplasmic reticulum membrane] | several | - | - | -
1-phosphatidyl-1D-myo-inositol (1-16:1, 2-18:1) transport, ER membrane-Golgi membrane | 1-phosphatidyl-1D-myo-inositol (1-16:1, 2-18:1) [endoplasmic reticulum membrane] -> 1-phosphatidyl-1D-myo-inositol (1-16:1, 2-18:1) [Golgi membrane] | several | - | - | -
1-phosphatidyl-1D-myo-inositol (1-16:1, 2-18:1) transport, ER membrane-Golgi membrane (reversible) | 1-phosphatidyl-1D-myo-inositol (1-16:1, 2-18:1) [Golgi membrane] -> 1-phosphatidyl-1D-myo-inositol (1-16:1, 2-18:1) [endoplasmic reticulum membrane] | several | - | - | -
1-phosphatidyl-1D-myo-inositol (1-16:1, 2-18:1) transport, ER membrane-vacuolar membrane | 1-phosphatidyl-1D-myo-inositol (1-16:1, 2-18:1) [endoplasmic reticulum membrane] -> 1-phosphatidyl-1D-myo-inositol (1-16:1, 2-18:1) [vacuolar membrane] | several | - | - | -
1-phosphatidyl-1D-myo-inositol (1-16:1, 2-18:1) transport, ER membrane-vacuolar membrane (reversible) | 1-phosphatidyl-1D-myo-inositol (1-16:1, 2-18:1) [vacuolar membrane] -> 1-phosphatidyl-1D-myo-inositol (1-16:1, 2-18:1) [endoplasmic reticulum membrane] | several | - | - | -
1-phosphatidyl-1D-myo-inositol (1-16:1, 2-18:1) transport, ER membrane-cell envelope | 1-phosphatidyl-1D-myo-inositol (1-16:1, 2-18:1) [endoplasmic reticulum membrane] -> 1-phosphatidyl-1D-myo-inositol (1-16:1, 2-18:1) [cell envelope] | several | - | - | -
1-phosphatidyl-1D-myo-inositol (1-16:1, 2-18:1) transport, ER membrane-cell envelope (reversible) | 1-phosphatidyl-1D-myo-inositol (1-16:1, 2-18:1) [cell envelope] -> 1-phosphatidyl-1D-myo-inositol (1-16:1, 2-18:1) [endoplasmic reticulum membrane] | several | - | - | -
1-phosphatidyl-1D-myo-inositol (1-16:1, 2-18:1) transport, ER membrane-nucleus | 1-phosphatidyl-1D-myo-inositol (1-16:1, 2-18:1) [endoplasmic reticulum membrane] -> 1-phosphatidyl-1D-myo-inositol (1-16:1, 2-18:1) [nucleus] | several | - | - | -
1-phosphatidyl-1D-myo-inositol (1-16:1, 2-18:1) transport, ER membrane-nucleus (reversible) | 1-phosphatidyl-1D-myo-inositol (1-16:1, 2-18:1) [nucleus] -> 1-phosphatidyl-1D-myo-inositol (1-16:1, 2-18:1) [endoplasmic reticulum membrane] | several | - | - | -
1-phosphatidyl-1D-myo-inositol (1-16:1, 2-18:1) transport, cytoplasm-ER membrane (reversible) | 1-phosphatidyl-1D-myo-inositol (1-16:1, 2-18:1) [endoplasmic reticulum membrane] -> 1-phosphatidyl-1D-myo-inositol (1-16:1, 2-18:1) [cytoplasm] | several | - | - | -
1-phosphatidyl-1D-myo-inositol (1-18:0, 2-18:1) transport, cytoplasm-ER membrane | 1-phosphatidyl-1D-myo-inositol (1-18:0, 2-18:1) [cytoplasm] -> 1-phosphatidyl-1D-myo-inositol (1-18:0, 2-18:1) [endoplasmic reticulum membrane] | several | - | - | -
1-phosphatidyl-1D-myo-inositol (1-18:0, 2-18:1) transport, ER membrane-Golgi membrane | 1-phosphatidyl-1D-myo-inositol (1-18:0, 2-18:1) [endoplasmic reticulum membrane] -> 1-phosphatidyl-1D-myo-inositol (1-18:0, 2-18:1) [Golgi membrane] | several | - | - | -
1-phosphatidyl-1D-myo-inositol (1-18:0, 2-18:1) transport, ER membrane-Golgi membrane (reversible) | 1-phosphatidyl-1D-myo-inositol (1-18:0, 2-18:1) [Golgi membrane] -> 1-phosphatidyl-1D-myo-inositol (1-18:0, 2-18:1) [endoplasmic reticulum membrane] | several | - | - | -
1-phosphatidyl-1D-myo-inositol (1-18:0, 2-18:1) transport, ER membrane-vacuolar membrane | 1-phosphatidyl-1D-myo-inositol (1-18:0, 2-18:1) [endoplasmic reticulum membrane] -> 1-phosphatidyl-1D-myo-inositol (1-18:0, 2-18:1) [vacuolar membrane] | several | - | - | -
1-phosphatidyl-1D-myo-inositol (1-18:0, 2-18:1) transport, ER membrane-vacuolar membrane (reversible) | 1-phosphatidyl-1D-myo-inositol (1-18:0, 2-18:1) [vacuolar membrane] -> 1-phosphatidyl-1D-myo-inositol (1-18:0, 2-18:1) [endoplasmic reticulum membrane] | several | - | - | -
1-phosphatidyl-1D-myo-inositol (1-18:0, 2-18:1) transport, ER membrane-cell envelope | 1-phosphatidyl-1D-myo-inositol (1-18:0, 2-18:1) [endoplasmic reticulum membrane] -> 1-phosphatidyl-1D-myo-inositol (1-18:0, 2-18:1) [cell envelope] | several | - | - | -
1-phosphatidyl-1D-myo-inositol (1-18:0, 2-18:1) transport, ER membrane-cell envelope (reversible) | 1-phosphatidyl-1D-myo-inositol (1-18:0, 2-18:1) [cell envelope] -> 1-phosphatidyl-1D-myo-inositol (1-18:0, 2-18:1) [endoplasmic reticulum membrane] | several | - | - | -
1-phosphatidyl-1D-myo-inositol (1-18:0, 2-18:1) transport, ER membrane-nucleus | 1-phosphatidyl-1D-myo-inositol (1-18:0, 2-18:1) [endoplasmic reticulum membrane] -> 1-phosphatidyl-1D-myo-inositol (1-18:0, 2-18:1) [nucleus] | several | - | - | -
1-phosphatidyl-1D-myo-inositol (1-18:0, 2-18:1) transport, ER membrane-nucleus (reversible) | 1-phosphatidyl-1D-myo-inositol (1-18:0, 2-18:1) [nucleus] -> 1-phosphatidyl-1D-myo-inositol (1-18:0, 2-18:1) [endoplasmic reticulum membrane] | several | - | - | -
1-phosphatidyl-1D-myo-inositol (1-18:0, 2-18:1) transport, cytoplasm-ER membrane (reversible) | 1-phosphatidyl-1D-myo-inositol (1-18:0, 2-18:1) [endoplasmic reticulum membrane] -> 1-phosphatidyl-1D-myo-inositol (1-18:0, 2-18:1) [cytoplasm] | several | - | - | -
1-phosphatidyl-1D-myo-inositol (1-18:1, 2-18:1) transport, cytoplasm-ER membrane | 1-phosphatidyl-1D-myo-inositol (1-18:1, 2-18:1) [cytoplasm] -> 1-phosphatidyl-1D-myo-inositol (1-18:1, 2-18:1) [endoplasmic reticulum membrane] | several | - | - | -
1-phosphatidyl-1D-myo-inositol (1-18:1, 2-18:1) transport, ER membrane-Golgi membrane | 1-phosphatidyl-1D-myo-inositol (1-18:1, 2-18:1) [endoplasmic reticulum membrane] -> 1-phosphatidyl-1D-myo-inositol (1-18:1, 2-18:1) [Golgi membrane] | several | - | - | -